Pathway: DNA replication - Penicillium rubens
KEGG pathway pcs03030
Organism: Penicillium rubens (Eukaryotes > Fungi > Ascomycetes > Eurotiomycetes)
Projected from a reference pathway through KEGG orthologs, so not all of it need apply to this organism.
Class: Genetic Information Processing > Replication and repair

[Genes]
* N7525_008100: uncharacterized protein [K02209; EC 5.6.2.3]
* N7525_004344: DNA replication licensing factor MCM7 [K02210; EC 5.6.2.3]
* N7525_010706: uncharacterized protein [K02212; EC 5.6.2.3]
* N7525_004270: uncharacterized protein [K02320; EC 2.7.7.7]
* N7525_007269: uncharacterized protein [K02321]
* N7525_001018: uncharacterized protein [K02324; EC 2.7.7.7]
* N7525_007712: uncharacterized protein [K02325; EC 2.7.7.7]
* N7525_006644: uncharacterized protein [K02327; EC 2.7.7.7]
* N7525_003427: uncharacterized protein [K02328]
* N7525_002497: uncharacterized protein [K02540; EC 5.6.2.3]
* N7525_010911: uncharacterized protein [K02541; EC 5.6.2.3]
* N7525_007653: uncharacterized protein [K02542; EC 5.6.2.3]
* N7525_008847: uncharacterized protein [K02684; EC 2.7.7.102]
* N7525_003829: uncharacterized protein [K02685]
* N7525_005179: uncharacterized protein [K03469; EC 3.1.26.4]
* N7525_006955: uncharacterized protein [K03469; EC 3.1.26.4]
* N7525_011266: uncharacterized protein [K03469; EC 3.1.26.4]
* N7525_006640: uncharacterized protein [K03504]
* N7525_006515: uncharacterized protein [K03505]
* N7525_009220: uncharacterized protein [K04799; EC 3.1.-.-]
* N7525_010779: uncharacterized protein [K04802]
* N7525_007725: uncharacterized protein [K07466]
* N7525_006375: uncharacterized protein [K10739]
* N7525_005685: uncharacterized protein [K10742; EC 5.6.2.3, 3.1.-.-]
* N7525_002019: uncharacterized protein [K10743; EC 3.1.26.4]
* N7525_005372: uncharacterized protein [K10745]
* N7525_003794: uncharacterized protein [K10747; EC 6.5.1.1, 6.5.1.6, 6.5.1.7]
* N7525_009831: uncharacterized protein [K10754]
* N7525_002069: uncharacterized protein [K10755]
* N7525_009151: uncharacterized protein [K10755]
* N7525_007989: uncharacterized protein [K10756]
* N7525_009834: uncharacterized protein [K10756]
